Trehalose biosynthesis in Histidinibacterium aquaticum

Class: Glycan biosynthesis. Proteins placed by automatic annotation (unreviewed entries).

Member: trehalose-phosphatase (EC 3.1.3.12). Genes: otsB (F3S47_10610, A0A5J5GL26)
  alpha,alpha-trehalose 6-phosphate + H2O = alpha,alpha-trehalose + phosphate [RHEA:23420]
Other members. Genes: treZ (F3S47_09940, A0A5J5GJF6)
